Organism: Lawsonia intracellularis PHE/MN1-00. Proteins placed by automatic annotation (unreviewed entries).

Sub-pathway: 1,4-dihydroxy-2-naphthoate from chorismate
Step 6 of 7: 1,4-dihydroxy-2-naphthoyl-CoA synthase (EC 4.1.3.36). Genes: menB (LI0807, Q1MQ66)
  2-succinylbenzoyl-CoA + H(+) = 1,4-dihydroxy-2-naphthoyl-CoA + H2O [RHEA:26562]

Pathway: 1,4-dihydroxy-2-naphthoate biosynthesis (quinol/quinone metabolism) in Lawsonia intracellularis PHE/MN1-00.
